Organism: Caldimicrobium thiodismutans TF1, genome GCF_001548275.1 (Thermodesulfobacteriota); 3 of 5 orthologous groups of one pathway present.

- DeoD, Purine-nucleoside phosphorylase (COG0813; EC 2.4.2.1): THC_RS03675 (WP_068513513.1, 230 aa)
  (1) a purine D-ribonucleoside + phosphate = a purine nucleobase + alpha-D-ribose 1-phosphate. (2) a purine 2'-deoxy-D-ribonucleoside + phosphate = a purine nucleobase + 2-deoxy-alpha-D-ribose 1-phosphate
- XapA, Purine nucleoside phosphorylase (COG0005; EC 2.4.2.1): THC_RS09260 (WP_068511942.1, 274 aa)
  (1) a purine D-ribonucleoside + phosphate = a purine nucleobase + alpha-D-ribose 1-phosphate. (2) a purine 2'-deoxy-D-ribonucleoside + phosphate = a purine nucleobase + 2-deoxy-alpha-D-ribose 1-phosphate
- HptA, Hypoxanthine-guanine phosphoribosyltransferase (COG0634; EC 2.4.2.8): THC_RS07190 (WP_068515396.1, 174 aa)
  IMP + diphosphate = hypoxanthine + 5-phospho-alpha-D-ribose 1-diphosphate
Not found in this genome: Apt (COG0503), Hpt1 (COG2236)

Pathway or system: Purine salvage.
